One subsystem of Gut microbiome atlas model msp_0447, a genome-scale metabolic model of Firmicutes bacterium CAG:272 (metagenomic species pangenome msp_0447): 3 reactions.
The model file names no subsystems; reactions are grouped by the subsystem or pathway that their identifiers have in BiGG, VMH, KEGG or MetaCyc, so a group may be only a fragment of its pathway.

1. myo-Inositol 1-phosphate phosphahydrolase, EC 3.1.3.25
   H2O + Inositol 1-phosphate -> Phosphate + H+ + L-Inositol  (cytosol)

2. myo-Inositol 4-phosphate phosphahydrolase, EC 3.1.3.25
   H2O + Inositol 4-phosphate -> Phosphate + H+ + L-Inositol  (cytosol)

3. 2,4,6/3,5-Pentahydroxycyclohexanone hydro-lyase, EC 4.2.1.44
   2-Inosose -> H2O + DKDI  (cytosol)

Subsystem: Inositol phosphate metabolism